A0A3L6EQA7
Organism: Zea mays

Ligands in cell-cell communication lists:
- B6U4D1: listed by PlantPhoneDB; from orthologs